Organism: Sorghum bicolor
Source: MapMan bin assignment (PLAZA 5.0)

Genes assigned to this bin (3):
- Sobic.003G354700
- Sobic.008G165401
- Sobic.007G077532

MapMan bin: Protein homeostasis > ubiquitin-proteasome system > ubiquitin-fold protein deconjugation > RUB deconjugation > deneddylase activities > deneddylase (DEN1)
Identifier: 19.2.3.3.2.3
Parent bin: Protein homeostasis > ubiquitin-proteasome system > ubiquitin-fold protein deconjugation > RUB deconjugation > deneddylase activities
